Lipoprotein biosynthesis (diacylglyceryl transfer) in Hespellia stercorisuis DSM 15480

Class: Protein modification. Proteins placed by automatic annotation (unreviewed entries).

Member: phosphatidylglycerol--prolipoprotein diacylglyceryl transferase (EC 2.5.1.145). Genes: lgt (SAMN02745243_00946, A0A1M6KLM2)
  L-cysteinyl-[prolipoprotein] + a 1,2-diacyl-sn-glycero-3-phospho-(1'-sn-glycerol) = an S-1,2-diacyl-sn-glyceryl-L-cysteinyl-[prolipoprotein] + sn-glycerol 1-phosphate + H(+) [RHEA:56712]
